Lipoprotein biosynthesis (diacylglyceryl transfer) in Thermomonospora cellulosilytica

Class: Protein modification. Proteins placed by automatic annotation (unreviewed entries).

Member: phosphatidylglycerol--prolipoprotein diacylglyceryl transferase (EC 2.5.1.145). Genes: lgt (HNR21_005322, A0A7W3N2R4)
  L-cysteinyl-[prolipoprotein] + a 1,2-diacyl-sn-glycero-3-phospho-(1'-sn-glycerol) = an S-1,2-diacyl-sn-glyceryl-L-cysteinyl-[prolipoprotein] + sn-glycerol 1-phosphate + H(+) [RHEA:56712]
